L-valine biosynthesis in Blastomyces silverae

Class: Amino-acid biosynthesis. Proteins placed by automatic annotation (unreviewed entries).

Sub-pathway: L-valine from pyruvate
Step 1 of 4: acetolactate synthase (EC 2.2.1.6). Genes: EMPG_09737 (A0A0H1BKA3)
  2 pyruvate + H(+) = (2S)-2-acetolactate + CO2 [RHEA:25249]
Step 3 of 4: dihydroxy-acid dehydratase (EC 4.2.1.9). Genes: EMPG_09504 (A0A0H1BNB3)
  (2R)-2,3-dihydroxy-3-methylbutanoate = 3-methyl-2-oxobutanoate + H2O [RHEA:24809]
  (2R,3R)-2,3-dihydroxy-3-methylpentanoate = (S)-3-methyl-2-oxopentanoate + H2O [RHEA:27694]

Not placed at a step:
Other members. Genes: EMPG_11842 (A0A0H1BQ31), EMPG_11521 (A0A0H1BR78)
